Menaquinone biosynthesis in Araneus ventricosus

Class: Quinol/quinone metabolism. Proteins placed by automatic annotation (unreviewed entries).

Other members. Genes: heix_1 (AVEN_187896_2, A0A4Y2CSH6)
